Lyases: carbon-carbon lyases (EC 4.1) in the metabolic network seed_Seed71421_1 of Haemophilus influenzae (strain ATCC 51907 / DSM 11121 / KW20 / Rd)

- L-ornithine carboxy-lyase (putrescine-forming) (rxn00470): H(+) + L-ornithine => putrescine + CO2 [cytoplasm]. Genes: peg.562. EC 4.1.1.17
- phosphate:oxaloacetate carboxy-lyase (adding phosphate;phosphoenolpyruvate-forming) (rxn00251): CO2 + phosphoenolpyruvate + H2O <=> H(+) + oxaloacetate + phosphate [cytoplasm]. Genes: peg.1550. EC 4.1.1.31
- N-[(R)-4'-Phosphopantothenoyl]-L-cysteine carboxy-lyase (rxn02341): H(+) + N-[(R)-4-phosphopantothenoyl]-L-cysteine => CO2 + (R)-4'-phosphopantetheine [cytoplasm]. Genes: peg.920. EC 4.1.1.36
- ATP:oxaloacetate carboxy-lyase (transphosphorylating;phosphoenolpyruvate-forming) (rxn00247): ATP + oxaloacetate => ADP + CO2 + phosphoenolpyruvate [cytoplasm]. Genes: peg.777. EC 4.1.1.49
- 1-(5-phospho-D-ribosyl)-5-amino-4-imidazolecarboxylate carboxy-lyase (rxn02938): H(+) + 5-amino-1-(5-phospho-D-ribosyl)imidazole-4-carboxylate => 5-amino-1-(5-phospho-beta-D-ribosyl)imidazole + CO2 [cytoplasm]. Genes: peg.1531 and peg.1532. EC 4.1.1.21, 5.4.99.18
- 4-(2-carboxyphenyl)-4-oxobutanoyl-CoA dehydratase (cyclizing) (rxn05024): H(+) + 2-succinylbenzoyl-CoA => 1,4-dihydroxy-2-naphthoyl-CoA + H2O [cytoplasm]. Genes: peg.934. EC 4.1.3.36
- Phosphatidylserine decarboxylase (n-C12:0) (rxn09197): CO2 + phosphatidylethanolamine didodecanoyl <=> phosphatidylserine didodecanoyl [cytoplasm]. Genes: peg.151. EC 4.1.1.65
- Phosphatidylserine decarboxylase (n-C14:0) (rxn09198): CO2 + phosphatidylethanolamine ditetradecanoyl <=> phosphatidylserine ditetradecanoyl [cytoplasm]. Genes: peg.151. EC 4.1.1.65
- Phosphatidylserine decarboxylase (n-C14:1) (rxn09199): CO2 + phosphatidylethanolamine ditetradec-7-enoyl <=> phosphatidylserine ditetradec-7-enoyl [cytoplasm]. Genes: peg.151. EC 4.1.1.65
- Phosphatidylserine decarboxylase (n-C16:1) (rxn09201): CO2 + phosphatidylethanolamine dihexadec-9enoyl <=> phosphatidylserine dihexadec-9-enoyl [cytoplasm]. Genes: peg.151. EC 4.1.1.65
- Phosphatidylserine decarboxylase (n-C18:1) (rxn09203): CO2 + phosphatidylethanolamine dioctadec-11-enoyl <=> phosphatidylserine dioctadec-11-enoyl [cytoplasm]. Genes: peg.151. EC 4.1.1.65
- isoheptadecanoyl-phosphatidylserine decarboxylase (rxn10232): Diisoheptadecanoylphosphatidylserine <=> CO2 + Diisoheptadecanoylphosphatidylethanolamine [cytoplasm]. Genes: peg.151. EC 4.1.1.65
- anteisoheptadecanoyl-phosphatidylserine decarboxylase (rxn10233): Dianteisoheptadecanoylphosphatidylserine <=> CO2 + Dianteisoheptadecanoylphosphatidylethanolamine [cytoplasm]. Genes: peg.151. EC 4.1.1.65
- isotetradecanoyl-phosphatidylserine decarboxylase (rxn10234): Diisotetradecanoylphosphatidylserine <=> CO2 + Diisotetradecanoylphosphatidylethanolamine [cytoplasm]. Genes: peg.151. EC 4.1.1.65
- isopentadecanoyl-phosphatidylserine decarboxylase (rxn10235): Diisopentadecanoylphosphatidylserine <=> CO2 + Diisopentadecanoylphosphatidylethanolamine [cytoplasm]. Genes: peg.151. EC 4.1.1.65
- anteisopentadecanoyl-phosphatidylserine decarboxylase (rxn10236): Dianteisopentadecanoylphosphatidylserine <=> CO2 + Dianteisopentadecanoylphosphatidylethanolamine [cytoplasm]. Genes: peg.151. EC 4.1.1.65
- isohexadecanoyl-phosphatidylserine decarboxylase (rxn10237): Diisohexadecanoylphosphatidylserine <=> CO2 + Diisohexadecanoylphosphatidylethanolamine [cytoplasm]. Genes: peg.151. EC 4.1.1.65
- 1-(2-Carboxyphenylamino)-1-deoxy-D-ribulose-5-phosphate carboxy-lyase(cyclizing) (rxn02507): 1-(2-carboxyphenylamino)-1-deoxy-D-ribulose 5-phosphate + H(+) => CO2 + (1S,2R)-1-C-(indol-3-yl)glycerol 3-phosphate + H2O [cytoplasm]. Genes: peg.1327. EC 4.1.1.48
- O-Succinylbenzoyl-CoA 1,4-dihydroxy-2-naphthoate-lyase (rxn02898): 2-succinylbenzoyl-CoA => CoA + 1,4-dihydroxy-2-naphthoate [cytoplasm]. Genes: peg.934. EC 4.1.3.36
- Phosphatidylserine decarboxylase (n-C16:0) (rxn09200): CO2 + 1,2-dihexadecanoyl-sn-glycero-3-phosphoethanolamine <=> phosphatidylserine dihexadecanoyl [cytoplasm]. Genes: peg.151. EC 4.1.1.65
- Phosphatidylserine decarboxylase (n-C18:0) (rxn09202): CO2 + phosphatidylethanolamine dioctadecanoyl <=> phosphatidylserine dioctadecanoyl [cytoplasm]. Genes: peg.151. EC 4.1.1.65
- Sedoheptulose 1,7-bisphosphate D-glyceraldehyde-3-phosphate-lyase (rxn01334): D-erythrose 4-phosphate + dihydroxyacetone phosphate <=> D-sedoheptulose 1,7-bisphosphate [cytoplasm]. Genes: peg.495. EC 4.1.2.13
- chorismate pyruvate-lyase (amino-accepting; anthranilate-forming) (rxn00726): chorismate + NH4(+) => anthranilate + H(+) + pyruvate + H2O [cytoplasm]. Genes: peg.1323 and peg.1324. EC 4.1.3.27
- orotidine-5'-phosphate carboxy-lyase (UMP-forming) (rxn00710): orotidine 5'-phosphate + H(+) => UMP + CO2 [cytoplasm]. Genes: peg.1170. EC 4.1.1.23
- D-fructose-1,6-bisphosphate D-glyceraldehyde-3-phosphate-lyase (glycerone-phosphate-forming) (rxn00786): beta-D-fructose 1,6-bisphosphate <=> D-glyceraldehyde 3-phosphate + dihydroxyacetone phosphate [cytoplasm]. Genes: peg.495. EC 4.1.2.13
- 4-hydroxy-2-oxoglutarate glyoxylate-lyase (pyruvate-forming) (rxn00328): 4-hydroxy-2-oxoglutarate <=> pyruvate + glyoxylate [cytoplasm]. Genes: peg.46. EC 4.1.3.16, 4.1.3.17, 4.1.3.42
- 2-amino-4-hydroxy-6-(D-erythro-1,2,3-trihydroxypropyl)-7,8-dihydropteridine glycolaldehyde-lyase (rxn02504): Dihydroneopterin <=> 6-hydroxymethyl-7,8-dihydropterin + glycolaldehyde [cytoplasm]. Genes: peg.250. EC 4.1.2.25
- (1S,2R)-1-C-(indol-3-yl)glycerol 3-phosphate D-glyceraldehyde-3-phosphate-lyase (rxn01682): D-glyceraldehyde 3-phosphate + indole <=> (1S,2R)-1-C-(indol-3-yl)glycerol 3-phosphate [cytoplasm]. Genes: peg.1363 and peg.1364. EC 4.1.2.8, 4.2.1.20
- 2-dehydro-3-deoxy-D-gluconate-6-phosphate D-glyceraldehyde-3-phosphate-lyase (rxn03884): D-glyceraldehyde 3-phosphate + pyruvate <=> 2-dehydro-3-deoxy-6-phospho-D-gluconate [cytoplasm]. Genes: peg.46. EC 4.1.2.14, 4.1.2.55
- 2-deoxy-D-ribose-5-phosphate acetaldehyde-lyase (D-glyceraldehyde-3-phosphate-forming) (rxn00784): D-glyceraldehyde 3-phosphate + acetaldehyde <=> 2-deoxy-D-ribose 5-phosphate [cytoplasm]. Genes: peg.1072. EC 4.1.2.4
- L-Fuculose-1-phosphate lactaldehyde-lyase (rxn01620): L-fuculose 1-phosphate <=> (S)-lactaldehyde + dihydroxyacetone phosphate [cytoplasm]. Genes: peg.580. EC 4.1.2.17
- meso-2,6-diaminoheptanedioate carboxy-lyase (L-lysine-forming) (rxn00313): H(+) + meso-2,6-diaminopimelate => L-lysine + CO2 [cytoplasm]. Genes: peg.695. EC 4.1.1.20
- D-ribulose 5-phosphate formate-lyase (L-3,4-dihydroxybutan-2-one 4-phosphate-forming) (rxn05040): D-ribulose 5-phosphate => 1-deoxy-L-glycero-tetrulose 4-phosphate + H(+) + formate [cytoplasm]. Genes: peg.201 and peg.732. EC 4.1.99.12
- D-Fructose 1-phosphate D-glyceraldehyde-3-phosphate-lyase (rxn01870): beta-D-fructose 1-phosphate <=> D-glyceraldehyde + dihydroxyacetone phosphate [cytoplasm]. Genes: peg.495. EC 4.1.2.13
- 2-oxo-4-hydroxy-4-carboxy-5-ureidoimidazoline decarboxylase (rxn04456): (S)-2-oxo-4-hydroxy-4-carboxy-5-ureidoimidazoline + H(+) => CO2 + allantoin [cytoplasm]. EC 4.1.1.-
- 4-amino-4-deoxychorismate pyruvate-lyase (rxn03841): 4-amino-4-deoxychorismate => H(+) + pyruvate + 4-aminobenzoate [cytoplasm]. EC 4.1.3.38
- Chorismate pyruvate-lyase (amino-accepting) (rxn00727): chorismate + L-glutamine => anthranilate + H(+) + pyruvate + L-glutamate [cytoplasm]. Genes: peg.1323 and peg.1324. EC 4.1.3.27
- citrate oxaloacetate-lyase (forming acetate from the pro-S carboxymethyl group of citrate) (rxn00265): citrate <=> acetate + oxaloacetate [cytoplasm]. Genes: peg.21 and peg.22. EC 4.1.3.6
